Allantoin Degradation (Anaerobic) (SMP0645805)

Organism: Sutterella parvirubra YIT 11816
Category: Metabolite Pathway / Metabolic
Propagated by homology from SMP0002064

Reactions among these elements:
1. (S)-(+)-allantoin + Water => Allantoic acid + Hydrogen Ion; enzyme: Allantoinase
2. Allantoin + Water => Allantoic acid + Hydrogen Ion; enzyme: allantoinase

Proteins:
Allantoinase; Carbamate kinase

Genes in the diagram:
allB, HMPREF9440_01927, HMPREF9440_00323, HMPREF9440_01475, HMPREF9440_01330

Compounds and other labels in the diagram:
(S)-(+)-allantoin; (S)-Ureidoglycolic acid; Adenosine diphosphate; Adenosine triphosphate; Allantoic acid; Allantoin; Ammonium; Carbamoyl phosphate; Carbon dioxide; Hydrogen Ion; NAD; NADH; NAD  H+; NADP; NADPH; Oxalureate; Oxamate; Phosphate; Protein; S-ureidoglycine; Water

Description:
Allantoin can be degraded in anaerobic conditions. The first step involves allantoin being degraded by an allantoinase resulting in an allantoate. This compound in turn is metabolized by reacting with water and 2 hydrogen ions through an allantoate amidohydrolase resulting in the release of a carbon dioxide, ammonium and an S-ureidoglycine. The latter compund is further degrades through a S-ureidoglycine aminohydrolase resulting in the release of an ammonium and an S-ureidoglycolate. S-ureidoglycolate can be metabolized into oxalurate by two different reactions. The first reactions involves a NAD driven ureidoglycolate dehydrogenase resulting in the release of a hydrogen ion , an NADH and a oxalurate. On the other hand S-ureidoglycolate can react with NADP resulting in the release of an NADPH, a hydroge ion and an oxalurate. It is hypothesized that oxalurate can interact with a phosphate and release a a carbamoyl phosphate and an oxamate. The carbamoyl phosphate can be further degraded by reacting with an ADP, and a hydrogen ion through a carbamate kinase resulting in the release of an ammonium , ATP and carbon dioxide